Hedgehog signaling pathway - fly - Ciona intestinalis (yellow sea squirt)
KEGG pathway cin04341
Organism: Ciona intestinalis (yellow sea squirt) (Eukaryotes > Animals > other Chordates > Tunicates)
Derived from the reference map by orthology, which does not show that the pathway is active here.
Class: Environmental Information Processing > Signal transduction

Hedgehog (Hh) signaling plays essential roles in embryonic development and adult tissue homeostasis. It is first elucidated by genetic studies in Drosophila and the core of the Hh signaling pathway is conserved in evolution. The Hh signaling components include an important complex composed of Cos2, Fu, SuFu and Ci. In the absence of Hh, Ptc inhibits Smo and the complex promotes the formation of the Ci's repressor form CiR. In the presentation of Hh, binding Hh to Ptc relieves Smo repression, which results in Ci's activation and then the increased transcription of Hh target genes in the nucleus.

Interactions and regulation (reference wiring, genes placed by orthology)
- 778726 [PTCH1] inhibits smoothened.
- 100175038 [SMURF] activates 778726 [PTCH1].
- 101242450 [FU] inhibits 100176934 [SUFU].
- 100177731 [GRK4_5_6]/100186924 [GRK4_5_6] activates smoothened by phosphorylation.
- 100176009 [PKA]/113474046 [PKA] activates smoothened by phosphorylation.
- ck-1a1/100177660 [CSNK1A]/100181432 [CSNK1G] activates smoothened by phosphorylation.

Genes
- gsk (445595): glycogen synthase kinase alpha/beta [K03083; EC 2.7.11.26]
- 100181511: S-phase kinase-associated protein 1 [K03094]
- 100177902: cullin 1 [K03347]
- betaTrCP (445628): F-box and WD-40 domain protein 1/11 [K03362]
- 100182516: RING-box protein 1 [K03868; EC 2.3.2.32]
- 100177000: cullin 3 [K03869]
- 100176009: cAMP-dependent protein kinase catalytic subunit alpha isoform X1 [K04345; EC 2.7.11.11]
- 113474046: cGMP-dependent protein kinase 2-like [K04345; EC 2.7.11.11]
- 100175038: E3 ubiquitin-protein ligase SMURF2 isoform X1 [K04678; EC 2.3.2.26]
- 778726: patched 1 [K06225]
- smoothened (778760): smoothened [K06226]
- 101242450: serine/threonine-protein kinase 36-like [K06228; EC 2.7.11.1]
- 100176934: suppressor of fused [K06229]
- 100177731: rhodopsin kinase isoform X2 [K08291; EC 2.7.11.16]
- 100186924: G protein-coupled receptor kinase 6 isoform X1 [K08291; EC 2.7.11.16]
- ck-1a1 (100170009): casein kinase 1 alpha 1 [K08957; EC 2.7.11.1]
- 100177660: casein kinase I [K08957; EC 2.7.11.1]
- 100181432: casein kinase I [K08958; EC 2.7.11.1]
- en (445653): homeobox protein engrailed [K09319]
- 100185995: protein-cysteine N-palmitoyltransferase HHAT [K24678; EC 2.3.1.-]
- 100177031: protein dispatched 1 [K24680]
